One subsystem of AGORA2 Myroides odoratimimus PR63039, a genome-scale metabolic model of Myroides odoratimimus PR63039, version 2.01: 18 reactions and 3 genes.
Reactions are grouped by the subsystem they have in other AGORA2 strains.

reaction | equation | compartment | EC | gene rule | PMID
Hydrolysis of L-alanyl-L-aspartate | L-alanyl-L-aspartate + H2O <-> L-alanine + L-aspartate | cytoplasm | 3.4.11.23 | Myroides_odoratimimus_PR63039__.RAST.CDS.1497 or Myroides_odoratimimus_PR63039__.RAST.CDS.530 or Myroides_odoratimimus_PR63039__.RAST.CDS.2569 | -
Hydrolysis of L-alanyl-L-glutamine | L-alanyl-L-glutamine + H2O <-> L-alanine + L-glutamine | cytoplasm | 3.4.11.23 | Myroides_odoratimimus_PR63039__.RAST.CDS.1497 or Myroides_odoratimimus_PR63039__.RAST.CDS.530 or Myroides_odoratimimus_PR63039__.RAST.CDS.2569 | -
Hydrolysis of L-alanyl-L-glutamate | L-alanyl-L-glutamate + H2O <-> L-alanine + L-glutamate | cytoplasm | 3.4.11.23 | Myroides_odoratimimus_PR63039__.RAST.CDS.1497 or Myroides_odoratimimus_PR63039__.RAST.CDS.530 or Myroides_odoratimimus_PR63039__.RAST.CDS.2569 | -
Hydrolysis of L-alanylglycine | L-alanylglycine + H2O <-> L-alanine + Glycine | cytoplasm | 3.4.11.23 | Myroides_odoratimimus_PR63039__.RAST.CDS.1497 or Myroides_odoratimimus_PR63039__.RAST.CDS.530 or Myroides_odoratimimus_PR63039__.RAST.CDS.2569 | -
Hydrolysis of L-alanyl-L-histidine | L-alanyl-L-histidine + H2O <-> L-alanine + L-histidine | cytoplasm | 3.4.11.23 | Myroides_odoratimimus_PR63039__.RAST.CDS.1497 or Myroides_odoratimimus_PR63039__.RAST.CDS.530 or Myroides_odoratimimus_PR63039__.RAST.CDS.2569 | -
Hydrolysis of L-alanyl-L-leucine | L-alanyl-L-leucine + H2O <-> L-alanine + L-leucine | cytoplasm | 3.4.11.23 | Myroides_odoratimimus_PR63039__.RAST.CDS.1497 or Myroides_odoratimimus_PR63039__.RAST.CDS.530 or Myroides_odoratimimus_PR63039__.RAST.CDS.2569 | -
Hydrolysis of L-alanyl-L-threonine | L-alanyl-L-threonine + H2O <-> L-alanine + L-threonine | cytoplasm | 3.4.11.23 | Myroides_odoratimimus_PR63039__.RAST.CDS.1497 or Myroides_odoratimimus_PR63039__.RAST.CDS.530 or Myroides_odoratimimus_PR63039__.RAST.CDS.2569 | -
Hydrolysis of L-methionyl-L-alanine | H2O + L-methionyl-L-alanine <-> L-alanine + L-methionine | cytoplasm | 3.4.11.23 | Myroides_odoratimimus_PR63039__.RAST.CDS.1497 or Myroides_odoratimimus_PR63039__.RAST.CDS.530 or Myroides_odoratimimus_PR63039__.RAST.CDS.2569 | -
Hydrolysis of Glycyl-L-methionine | Glycyl-L-methionine + H2O <-> Glycine + L-methionine | cytoplasm | 3.4.11.23 | Myroides_odoratimimus_PR63039__.RAST.CDS.1497 or Myroides_odoratimimus_PR63039__.RAST.CDS.530 or Myroides_odoratimimus_PR63039__.RAST.CDS.2569 | -
Hydrolysis of Glycyl-L-asparagine | Glycyl-L-asparagine + H2O <-> L-asparagine + Glycine | cytoplasm | 3.4.11.23 | Myroides_odoratimimus_PR63039__.RAST.CDS.1497 or Myroides_odoratimimus_PR63039__.RAST.CDS.530 or Myroides_odoratimimus_PR63039__.RAST.CDS.2569 | -
Hydrolysis of Glycyl-L-aspartate | Glycyl-L-aspartate + H2O <-> L-aspartate + Glycine | cytoplasm | 3.4.11.23 | Myroides_odoratimimus_PR63039__.RAST.CDS.1497 or Myroides_odoratimimus_PR63039__.RAST.CDS.530 or Myroides_odoratimimus_PR63039__.RAST.CDS.2569 | -
Hydrolysis of Glycyl-L-glutamine | Glycyl-L-glutamine + H2O <-> L-glutamine + Glycine | cytoplasm | 3.4.11.23 | Myroides_odoratimimus_PR63039__.RAST.CDS.1497 or Myroides_odoratimimus_PR63039__.RAST.CDS.530 or Myroides_odoratimimus_PR63039__.RAST.CDS.2569 | -
Hydrolysis of Glycyl-L-glutamate | Glycyl-L-glutamate + H2O <-> L-glutamate + Glycine | cytoplasm | 3.4.11.23 | Myroides_odoratimimus_PR63039__.RAST.CDS.1497 or Myroides_odoratimimus_PR63039__.RAST.CDS.530 or Myroides_odoratimimus_PR63039__.RAST.CDS.2569 | -
Hydrolysis of Glycylleucine | Glycylleucine + H2O <-> Glycine + L-leucine | cytoplasm | 3.4.11.2 | Myroides_odoratimimus_PR63039__.RAST.CDS.1497 or Myroides_odoratimimus_PR63039__.RAST.CDS.530 or Myroides_odoratimimus_PR63039__.RAST.CDS.2569 | -
Hydrolysis of Glycylphenylalanine | Glycylphenylalanine + H2O <-> Glycine + L-phenylalanine | cytoplasm | 3.4.11.2 | Myroides_odoratimimus_PR63039__.RAST.CDS.1497 or Myroides_odoratimimus_PR63039__.RAST.CDS.530 or Myroides_odoratimimus_PR63039__.RAST.CDS.2569 | -
Hydrolysis of Prolylglycine | Glycylproline + H2O <-> Glycine + L-proline | cytoplasm | 3.4.13.18 | Myroides_odoratimimus_PR63039__.RAST.CDS.1497 or Myroides_odoratimimus_PR63039__.RAST.CDS.530 or Myroides_odoratimimus_PR63039__.RAST.CDS.2569 | -
Hydrolysis of Glycyl-L-tyrosine | Glycyl-L-tyrosine + H2O <-> Glycine + L-tyrosine | cytoplasm | 3.4.11.23 | Myroides_odoratimimus_PR63039__.RAST.CDS.1497 or Myroides_odoratimimus_PR63039__.RAST.CDS.530 or Myroides_odoratimimus_PR63039__.RAST.CDS.2569 | -
Gly-Cys aminopeptidase | Gly-Cys + H2O -> L-cysteine + Glycine | cytoplasm | - | Myroides_odoratimimus_PR63039__.RAST.CDS.1497 or Myroides_odoratimimus_PR63039__.RAST.CDS.530 or Myroides_odoratimimus_PR63039__.RAST.CDS.2569 | -

Genes: Myroides_odoratimimus_PR63039__.RAST.CDS.1497, Myroides_odoratimimus_PR63039__.RAST.CDS.530, Myroides_odoratimimus_PR63039__.RAST.CDS.2569

Subsystem: Peptide metabolism